Organism: Collinsella stercoris DSM 13279. Proteins placed by automatic annotation (unreviewed entries).

Other members. Genes: efp (COLSTE_01794, B6GCH1)

Pathway: polypeptide chain elongation (protein biosynthesis) in Collinsella stercoris DSM 13279.
